Mureine biosynthesis in Aquihabitans G128

Genome GCF_019048865.1 (Actinomycetota); 11 of 11 orthologous groups present.

- MurA, UDP-N-acetylglucosamine enolpyruvyl transferase (COG0766; EC 2.5.1.7): KSP35_RS11175 (WP_217001811.1, 443 aa)
- MurB, UDP-N-acetylmuramate dehydrogenase (COG0812; 1.3.1.98): KSP35_RS05540 (WP_216999683.1, 314 aa)
- MurC, UDP-N-acetylmuramate-alanine ligase (COG0773; EC 6.3.2.8): KSP35_RS05545 (WP_216999685.1, 476 aa)
- MurD, UDP-N-acetylmuramoylalanine-D-glutamate ligase (COG0771; EC 6.3.2.9): KSP35_RS00795 (WP_216998356.1, 444 aa)
- MurE, UDP-N-acetylmuramyl tripeptide synthase (COG0769; EC 6.3.2.13): KSP35_RS05565 (WP_216999693.1, 481 aa)
- MurF, UDP-N-acetylmuramyl pentapeptide synthase (COG0770; EC 6.3.2.10): KSP35_RS02590 (WP_216998683.1, 442 aa)
- Rfe, UDP-N-acetylmuramyl pentapeptide phosphotransferase/UDP-N-acetylglucosamine-1-phosphate transferase (COG0472; EC 2.7.8.13): KSP35_RS05560 (WP_216999691.1, 352 aa), KSP35_RS10500 (WP_217001580.1, 401 aa)
- MurG, UDP-N-acetylglucosamine:LPS N-acetylglucosamine transferase (COG0707; EC 2.4.1.227): KSP35_RS00355 (WP_216998276.1, 160 aa), KSP35_RS05550 (WP_216999687.1, 368 aa)
- MurI, Glutamate racemase (COG0796; EC 5.1.1.3): KSP35_RS10225 (WP_217001478.1, 264 aa)
- DdlA, D-alanine-D-alanine ligase (COG1181; EC 6.3.2.4): KSP35_RS02580 (WP_256444521.1, 305 aa), KSP35_RS24100 (WP_254127035.1, 608 aa)
- Alr, Alanine racemase (COG0787; EC 5.1.1.1): KSP35_RS18755 (WP_216997299.1, 376 aa)
